L-arginine biosynthesis in Pacificibacter maritimus

Class: Amino-acid biosynthesis. Proteins placed by automatic annotation (unreviewed entries).

Sub-pathway: N(2)-acetyl-L-ornithine from L-glutamate
Step 1 of 4: amino-acid N-acetyltransferase (EC 2.3.1.1); glutamate N-acetyltransferase (EC 2.3.1.35). Genes: argJ (EDD53_2437, A0A3N4UHP8)
  L-glutamate + acetyl-CoA = N-acetyl-L-glutamate + CoA + H(+) [RHEA:24292]
  N(2)-acetyl-L-ornithine + L-glutamate = N-acetyl-L-glutamate + L-ornithine [RHEA:15349]
Step 2 of 4: acetylglutamate kinase (EC 2.7.2.8). Genes: argB (EDD53_2912, A0A3N4TY02)
  N-acetyl-L-glutamate + ATP = N-acetyl-L-glutamyl 5-phosphate + ADP [RHEA:14629]
Step 3 of 4: N-acetyl-gamma-glutamyl-phosphate reductase (EC 1.2.1.38). Genes: argC (EDD53_0292, A0A3N4UME1)
  N-acetyl-L-glutamate 5-semialdehyde + phosphate + NADP(+) = N-acetyl-L-glutamyl 5-phosphate + NADPH + H(+) [RHEA:21588]
Step 4 of 4: acetylornithine transaminase (EC 2.6.1.11). Genes: argD (EDD53_2069, A0A3N4UMT6)
  N(2)-acetyl-L-ornithine + 2-oxoglutarate = N-acetyl-L-glutamate 5-semialdehyde + L-glutamate [RHEA:18049]

Sub-pathway: carbamoyl phosphate from bicarbonate
Step 1 of 1: carbamoyl-phosphate synthase (glutamine-hydrolyzing) (EC 6.3.5.5). Genes: carA (EDD53_1030, A0A3N4V448)
  hydrogencarbonate + L-glutamine + 2 ATP + H2O = carbamoyl phosphate + L-glutamate + 2 ADP + phosphate + 2 H(+) [RHEA:18633]
  L-glutamine + H2O = L-glutamate + NH4(+) [RHEA:15889]
Step 1 of 1: carbamoyl-phosphate synthase (glutamine-hydrolyzing) (EC 6.3.5.5); carbamoyl-phosphate synthase (ammonia) (EC 6.3.4.16). Genes: carB (EDD53_2092, A0A3N4UXS2)
  hydrogencarbonate + L-glutamine + 2 ATP + H2O = carbamoyl phosphate + L-glutamate + 2 ADP + phosphate + 2 H(+) [RHEA:18633]
  hydrogencarbonate + NH4(+) + 2 ATP = carbamoyl phosphate + 2 ADP + phosphate + 2 H(+) [RHEA:18029]

Sub-pathway: L-arginine from L-ornithine and carbamoyl phosphate
Step 2 of 3: argininosuccinate synthase (EC 6.3.4.5). Genes: argG (EDD53_2464, A0A3N4UVG6)
  L-citrulline + L-aspartate + ATP = 2-(N(omega)-L-arginino)succinate + AMP + diphosphate + H(+) [RHEA:10932]
Step 3 of 3: argininosuccinate lyase (EC 4.3.2.1). Genes: argH (EDD53_1946, A0A3N4U648)
  2-(N(omega)-L-arginino)succinate = fumarate + L-arginine [RHEA:24020]
